A KEGG organism pathway
Organism: Brevibacterium spongiae (Prokaryotes > Bacteria > Actinomycetota > Brevibacterium)
Derived from the reference map by orthology, which does not show that the pathway is active here.

## Reactions
* (3S,6R)-6-Isopropenyl-3-methyl-2-oxo-oxepanone => (5R)-6-Hydroxy-5-isopropenyl-2-methylhexanoate. (3S,6R)-6-Isopropenyl-3-methyl-2-oxo-oxepanone + H2O <=> (5R)-6-Hydroxy-5-isopropenyl-2-methylhexanoate (R06391, EC 3.1.1.83). Catalysed by epsilon-lactone hydrolase: L1F31_01650, L1F31_01865, L1F31_11510.
* (4R,7R)-4-Isopropenyl-7-methyl-2-oxo-oxepanone => (3R)-6-Hydroxy-3-isopropenyl-heptanoate. (4R,7R)-4-Isopropenyl-7-methyl-2-oxo-oxepanone + H2O <=> (3R)-6-Hydroxy-3-isopropenyl-heptanoate (R06390, EC 3.1.1.83). Catalysed by epsilon-lactone hydrolase: L1F31_01650, L1F31_01865, L1F31_11510.
* Perillyl aldehyde => Perillic acid. Perillyl aldehyde + H2O + NAD+ <=> Perillic acid + NADH + H+ (R06366, EC 1.2.1.3). Catalysed by aldehyde dehydrogenase (NAD+): L1F31_03800, L1F31_06775, L1F31_15285.
* (3S,6S)-6-Isopropenyl-3-methyl-2-oxo-oxepanone => (5S)-6-Hydroxy-5-isopropenyl-2-methylhexanoate. (3S,6S)-6-Isopropenyl-3-methyl-2-oxo-oxepanone + H2O <=> (5S)-6-Hydroxy-5-isopropenyl-2-methylhexanoate (R06393, EC 3.1.1.83). Catalysed by epsilon-lactone hydrolase: L1F31_01650, L1F31_01865, L1F31_11510.
* (4S,7R)-4-Isopropenyl-7-methyl-2-oxo-oxepanone => (3S)-6-Hydroxy-3-isopropenyl-heptanoate. (4S,7R)-4-Isopropenyl-7-methyl-2-oxo-oxepanone + H2O <=> (3S)-6-Hydroxy-3-isopropenyl-heptanoate (R06392, EC 3.1.1.83). Catalysed by epsilon-lactone hydrolase: L1F31_01650, L1F31_01865, L1F31_11510.

## Compounds on the reference map, across all species
(S)-Limonene; (-)-trans-Carveol; (-)-Carvone; (-)-Perillyl alcohol; Perillyl aldehyde; (R)-Limonene; Limonene-1,2-epoxide; Limonene-1,2-diol; (+)-(S)-Carvone; (4R,6R)-cis-Carveol; (1R,2R,4R)-Dihydrocarveol; (1R,2S,4R)-Neo-dihydrocarveol; (1R,4R)-Dihydrocarvone; (1S,2S,4R)-Iso-dihydrocarveol; (1S,2R,4R)-Neoiso-dihydrocarveol; (1S,4R)-Iso-dihydrocarvone; (4R,7R)-4-Isopropenyl-7-methyl-2-oxo-oxepanone; (3S,6R)-6-Isopropenyl-3-methyl-2-oxo-oxepanone; (3R)-6-Hydroxy-3-isopropenyl-heptanoate; (3R)-3-Isopropenyl-6-oxoheptanoate; (5R)-6-Hydroxy-5-isopropenyl-2-methylhexanoate; (3R)-3-Isopropenyl-6-oxoheptanoyl-CoA; (4S,6S)-cis-Carveol; (+)-trans-Carveol; (1R,2S,4S)-Neoiso-dihydrocarveol; (1R,2R,4S)-Iso-dihydrocarveol; (1R,4S)-Iso-dihydrocarvone; (1S,2S,4S)-Dihydrocarveol; (4S,7R)-4-Isopropenyl-7-methyl-2-oxo-oxepanone; (1S,4S)-Dihydrocarvone; (1S,2R,4S)-Neo-dihydrocarveol; (3S)-6-Hydroxy-3-isopropenyl-heptanoate; (3S,6S)-6-Isopropenyl-3-methyl-2-oxo-oxepanone; (3S)-3-Isopropenyl-6-oxoheptanoate; (5S)-6-Hydroxy-5-isopropenyl-2-methylhexanoate; (3S)-3-Isopropenyl-6-oxoheptanoyl-CoA; Perillic acid; Perillyl-CoA; 2-Hydroxy-4-isopropenylcyclohexane-1-carboxyl-CoA; 4-Isopropenyl-2-oxy-cyclohexanecarboxyl-CoA; 3-Isopropenylpimelyl-CoA; (1S,4R)-1-Hydroxy-2-oxolimonene; (4R)-7-Hydroxy-4-isopropenyl-7-methyl-2-oxo-oxepanone; (4S)-Limonene-1,2-epoxide; (1R,2R,4S)-Limonene-1,2-diol; (1R,4S)-1-Hydroxy-2-oxolimonene; (4S)-7-Hydroxy-4-isopropenyl-7-methyl-2-oxo-oxepanone

Name of this pathway: Limonene and pinene degradation - Brevibacterium spongiae
KEGG pathway bspo00903
Class: Metabolism > Metabolism of terpenoids and polyketides
